# Mannose type O-glycan biosynthesis - Astyanax mexicanus (Mexican tetra)
KEGG pathway amex00515
Organism: Astyanax mexicanus (Mexican tetra) (Eukaryotes > Animals > Fishes > Characiformes)
Projected from a reference pathway through KEGG orthologs, so not all of it need apply to this organism.
Class: Metabolism > Glycan biosynthesis and metabolism

Biosynthesis of mammalian O-mannosyl glycans is initiated by the transfer of mannose from mannose-P-Dol to serine or threonine residue, followed by extensions with N-acetylglucosamine (GlcNAc) and galactose (Gal) to generate core M1, M2 and M3 glycans. Core M1 and M2 glycans can then be further attached by fucose residues, sialic acid terminals and sulfatded glucuroinc acid terminals. Core M3 glycan is involved in the synthesis of alpha-dystroglycan, a heavily glycosylated protein found in muscle and brain tissues. Core M3 glycan contains a tandem repeat of ribitol 5-phosphate (Rbo5P) and -alpha3-GlcA-beta3-Xyl- repeating structures. Defects of genes encoding core glycans and modified core M3 glycans are associated with various congenital diseases, such as muscular dystrophies caused by reduced O-mannosylation of alpha-dystroglycan in skeletal muscles.

O-glycan biosynthesis, mannose type (core M3) (module M00872, complete in this genome)
Step 1: Dolichyl phosphate D-mannose + [Protein]-L-serine => (Man)1 (Ser/Thr)1. Dolichyl phosphate D-mannose + [Protein]-L-serine <=> Dolichyl phosphate + G13027 (R07620, EC 2.4.1.109). Catalysed by dolichyl-phosphate-mannose-protein mannosyltransferase: pomt1 (103034447), pomt2 (103041800).
Step 2: (Man)1 (Ser/Thr)1 => (GlcNAc)1 (Man)1 (Ser/Thr)1. UDP-N-acetyl-D-glucosamine + G13027 <=> UDP + G13087 (R11407, EC 2.4.1.312). Catalysed by protein O-mannose beta-1,4-N-acetylglucosaminyltransferase: pomgnt2 (103031510).
Step 3: (GlcNAc)1 (Man)1 (Ser/Thr)1 => O-mannose core M3. G13087 + UDP-N-acetyl-D-galactosamine <=> O-mannose core M3 + UDP (R12292, EC 2.4.1.313). Catalysed by beta-1,3-N-acetylgalactosaminyltransferase 2: b3galnt2 (103030528).
Step 4: O-mannose core M3 => Phospho-core M3. O-mannose core M3 + ATP <=> Phospho-core M3 + ADP (R12293, EC 2.7.1.183). Catalysed by glycoprotein-mannosyl O6-kinase: pomk (103039966).
Step 5: New starting compound: CTP + D-Ribitol 5-phosphate => CDP-ribitol. CTP + D-Ribitol 5-phosphate <=> Diphosphate + CDP-ribitol (R02921, EC 2.7.7.40). Catalysed by D-ribitol-5-phosphate cytidylyltransferase: crppa (103023727).
Step 6: CDP-ribitol + Phospho-core M3 => (GalNAc)1 (GlcNAc)1 (Man)1 (Rib-ol)1 (P)2 (Ser/Thr)1. Phospho-core M3 + CDP-ribitol <=> G13093 + CMP (R12294, EC 2.7.8.-). Catalysed by fukutin: fktn (103047805).
Step 7: (GalNAc)1 (GlcNAc)1 (Man)1 (Rib-ol)1 (P)2 (Ser/Thr)1 => (GalNAc)1 (GlcNAc)1 (Man)1 (Rib-ol)2 (P)3 (Ser/Thr)1. G13093 + CDP-ribitol <=> G13094 + CMP (R12295, EC 2.7.8.-). Catalysed by fukutin-related protein: fkrp (103033897).
Step 8: (GalNAc)1 (GlcNAc)1 (Man)1 (Rib-ol)2 (P)3 (Ser/Thr)1 => (GalNAc)1 (GlcNAc)1 (Man)1 (Rib-ol)2 (Xyl)1 (P)3 (Ser/Thr)1. UDP-D-xylose + G13094 <=> UDP + G13095 (R12244, EC 2.4.2.61). Catalysed by alpha-dystroglycan beta1,4-xylosyltransferase: rxylt1 (103039815).
Step 9: (GalNAc)1 (GlcNAc)1 (Man)1 (Rib-ol)2 (Xyl)1 (P)3 (Ser/Thr)1 => (GalNAc)1 (GlcA)1 (GlcNAc)1 (Man)1 (Rib-ol)2 (Xyl)1 (P)3 (Ser/Thr)1. G13095 + UDP-D-glucuronate <=> G13096 + UDP (R12296, EC 2.4.1.-). Catalysed by beta-1,4-glucuronyltransferase 1: b4gat1 (103038107).
Step 10: (GalNAc)1 (GlcA)1 (GlcNAc)1 (Man)1 (Rib-ol)2 (Xyl)1 (P)3 (Ser/Thr)1 => (GalNAc)1 (GlcA)1 (GlcNAc)1 (Man)1 (Rib-ol)2 (Xyl)2 (P)3 (Ser/Thr)1. G13096 + UDP-D-xylose <=> G13097 + UDP (R12297, EC 2.4.2.-). Catalysed by glycosyltransferase-like protein LARGE: large2 (103026669), large1 (103045143).
Step 11: (GalNAc)1 (GlcA)1 (GlcNAc)1 (Man)1 (Rib-ol)2 (Xyl)2 (P)3 (Ser/Thr)1 => (GalNAc)1 (GlcA)2 (GlcNAc)1 (Man)1 (Rib-ol)2 (Xyl)2 (P)3 (Ser/Thr)1. G13097 + UDP-D-glucuronate <=> G13098 + UDP (R12298, EC 2.4.1.-). Catalysed by glycosyltransferase-like protein LARGE: large2, large1.

Further reactions
- (Man)1 (Ser/Thr)1 => (GlcNAc)1 (Man)1 (Ser/Thr)1. UDP-N-acetyl-D-glucosamine + G13027 <=> UDP + G13026 (R07619, EC 2.4.1.-). Catalysed by beta-1,2-N-acetylglucosaminyltransferase: pomgnt1 (103031352).
- (GlcNAc)1 (Man)1 (Ser/Thr)1 => (GlcNAc)2 (Man)1 (Ser/Thr)1. UDP-N-acetyl-D-glucosamine + G13026 <=> UDP + G13028 (R07621, EC 2.4.1.-). Catalysed by mannosyl alpha-1,6-glycoprotein beta-1,6-N-acetyl-glucosaminyltransferase, isozyme B: 111192964.

Other genes on the map
- b3gat1b (103036350): galactosylgalactosylxylosylprotein 3-beta-glucuronosyltransferase 1 [K00735; EC 2.4.1.135]
- b3gat1a (103039617): galactosylgalactosylxylosylprotein 3-beta-glucuronosyltransferase 1 [K00735; EC 2.4.1.135]
- st3gal3a (103026988): N-acetyllactosaminide alpha-2,3-sialyltransferase (sialyltransferase 6) [K00781; EC 2.4.3.6]
- st3gal3b (103044556): N-acetyllactosaminide alpha-2,3-sialyltransferase (sialyltransferase 6) [K00781; EC 2.4.3.6]
- 103039268: 4-galactosyl-N-acetylglucosaminide 3-alpha-L-fucosyltransferase 9 [K03663; EC 2.4.1.152]
- fut9a (103042515): 4-galactosyl-N-acetylglucosaminide 3-alpha-L-fucosyltransferase 9 [K03663; EC 2.4.1.152]
- 103042542: 4-galactosyl-N-acetylglucosaminide 3-alpha-L-fucosyltransferase 9 [K03663; EC 2.4.1.152]
- 103044280: 4-galactosyl-N-acetylglucosaminide 3-alpha-L-fucosyltransferase 9-like [K03663; EC 2.4.1.152]
- 111197018: 4-galactosyl-N-acetylglucosaminide 3-alpha-L-fucosyltransferase 9-like [K03663; EC 2.4.1.152]
- 111197691: 4-galactosyl-N-acetylglucosaminide 3-alpha-L-fucosyltransferase 9-like [K03663; EC 2.4.1.152]
- 125784471: 4-galactosyl-N-acetylglucosaminide 3-alpha-L-fucosyltransferase 9-like [K03663; EC 2.4.1.152]
- 103027021: galactoside alpha-1,3-fucosyltransferase 4 [K07632; EC 2.4.1.-]
- b4galt1 (103028729): beta-1,4-galactosyltransferase 1 [K07966; EC 2.4.1.22, 2.4.1.90, 2.4.1.38, 2.4.1.-]
- b4galt1l (103039461): beta-1,4-galactosyltransferase 1 isoform X1 [K07966; EC 2.4.1.22, 2.4.1.90, 2.4.1.38, 2.4.1.-]
- b4galt2 (103033307): beta-1,4-galactosyltransferase 2 [K07967; EC 2.4.1.22, 2.4.1.90, 2.4.1.38, 2.4.1.-]
- b4galt3 (103022975): beta-1,4-galactosyltransferase 3 [K07968; EC 2.4.1.90, 2.4.1.38, 2.4.1.-]
- si:dkey-199f5.8 (103031892): beta-1,4-galactosyltransferase 3 [K07968; EC 2.4.1.90, 2.4.1.38, 2.4.1.-]
- 125785055: beta-1,4-galactosyltransferase 3 [K07968; EC 2.4.1.90, 2.4.1.38, 2.4.1.-]
- chst10 (103031451): carbohydrate 3-sulfotransferase 10 [K09674; EC 2.8.2.-]
- b3gat2 (103033187): galactosylgalactosylxylosylprotein 3-beta-glucuronosyltransferase 2 [K10157; EC 2.4.1.135]

Modules complete in this genome
- O-glycan biosynthesis, mannose type (core M3) (M00872)
